Mitochondrial pyruvate metabolism

Organism: Oryza punctata
Source: Plant Reactome R-OPU-1119351; GO: pyruvate catabolic process (GO:0042867)

Inferred computationally, by protein orthology, from the curated rice pathway; names of forms and residue numbers follow that pathway's proteins.

Part of: Generation of precursor metabolites and energy

Steps:

Reaction 1: pyruvate + CoA-SH + NAD+ => acetyl-CoA + CO2 + NADH + H+
Reaction: PYR + CoA-SH + NAD+ => Ac-CoA + CO2 + NADH + H+
Takes place in: mitochondrial matrix
Catalysed by: PDH complex, obsolete pyruvate dehydrogenase activity
Where:
  PYR = pyruvate
  CoA-SH = coenzyme A(4-)
  Ac-CoA = acetyl-CoA(4-)
  PDH complex = complex of 12 LPD E3:FAD complex, 20 PDH E1 heterotetramer, 20 PDH E2 trimer
  LPD E3:FAD complex = complex of FAD, LPDE3-1 (LOC_OS01G22520.1) (OPUNC01G13470)
  PDH E1 heterotetramer = complex of 2 Ghost homologue of PDHE1A, 2 Ghost homologue of PDHE1B, 2 FAD
  PDH E2 trimer = complex of 3 Ghost homologue of PDHE2
Leads on, in another pathway, to: oxaloacetate + acetyl-CoA + H2O => citrate + CoA-SH (in TCA cycle (plant))

Genes (1): OPUNC01G13470